Methylocystis_hirsuta (SergioBordel/ModelsMethanotrophs): Amino sugar and nucleotide sugar metabolism
Organism: Methylocystis hirsuta
14 reactions and 14 genes.
The model file names no subsystems; reactions are grouped by the subsystem or pathway that their identifiers have in BiGG, VMH, KEGG or MetaCyc, so a group may be only a fragment of its pathway.

- CDP-glucose → H2O + CDP-4-dehydro-6-deoxy-D-glucose in the cytosol_0. CDPglucose 4,6-hydro-lyase (EC 4.2.1.45), no gene assigned.
- CDPparatose ⇌ CDPtyvelose in the cytosol_0. CDP-3,6-dideoxy-D-glucose 2-epimerase (EC 5.1.3.10), encoded by 369798.4.peg.558 or 369798.4.peg.3904 or 369798.4.peg.558 or 369798.4.peg.3904.
- H2O + N-Acetyl-D-glucosamine 6-phosphate ⇌ Acetate + D-Glucosamine phosphate in the cytosol_0. N-Acetyl-D-glucosamine-6-phosphate amidohydrolase (EC 3.5.1.25), encoded by 369798.4.peg.804.
- H2O + D-Glucosamine phosphate → NH3 + D-fructose-6-phosphate in the cytosol_0. D glucosamine 6 phosphate aminohydrolase ketol isomerizing (EC 3.5.99.6), encoded by 369798.4.peg.805.
- D-Glucosamine1-phosphate ⇌ D-Glucosamine phosphate in the cytosol_0. D-Glucosamine 1-phosphate 1,6-phosphomutase (EC 5.4.2.10), encoded by 369798.4.peg.2417 or 369798.4.peg.3137.
- NADP + UDP-MurNAc ⇌ NADPH + H+ + UDP-N-acetylglucosamine enolpyruvate in the cytosol_0. UDP-N-acetylmuramate:NADP+ oxidoreductase (EC 1.1.1.158, 1.3.1.98), no gene assigned.
- UDP-N-acetylglucosamine + Phosphoenolpyruvate ⇌ Phosphate + UDP-N-acetylglucosamine enolpyruvate in the cytosol_0. Phosphoenolpyruvate UDP N acetyl D glucosamine 1 carboxyvinyl transferase (EC 2.5.1.7), encoded by 369798.4.peg.3424.
- H2O + Chitobiose → 2 N-Acetyl-D-glucosamine in the cytosol_0. chitobiose N acetylglucosaminohydrolase (EC 3.2.1.52), no gene assigned.
- Acetyl-CoA + D-Glucosamine1-phosphate → CoA + H+ + N-Acetyl-D-glucosamine1-phosphate in the cytosol_0. Acetyl-CoA:D-glucosamine-1-phosphate N-acetyltransferase (EC 2.3.1.157), encoded by 369798.4.peg.2104.
- UTP + N-Acetyl-D-glucosamine1-phosphate ⇌ PPi + UDP-N-acetylglucosamine in the cytosol_0. UTP:N-acetyl-alpha-D-glucosamine-1-phosphate uridylyltransferase (EC 2.7.7.23), encoded by 369798.4.peg.2104 or 369798.4.peg.89.
- H2O + UDP-N-acetylglucosamine → UDP + N-Acetyl-D-mannosamine in the cytosol_0. UDP-N-acetyl-D-glucosamine 2-epimerase (EC 3.2.1.183, 5.1.3.14), encoded by 369798.4.peg.558 or 369798.4.peg.3904 or 369798.4.peg.558 or 369798.4.peg.3904.
- UDP-N-acetylglucosamine ⇌ UDP-N-acetyl-D-galactosamine in the cytosol_0. UDP-N-acetyl-D-glucosamine 4-epimerase (EC 5.1.3.2, 5.1.3.7), encoded by 369798.4.peg.217 or 369798.4.peg.218 or 369798.4.peg.3428 or 369798.4.peg.3571 or 369798.4.peg.132 or 369798.4.peg.217 or 369798.4.peg.218 or 369798.4.peg.3428 or 369798.4.peg.3571 or 369798.4.peg.132 or 369798.4.peg.217 or 369798.4.peg.218 or 369798.4.peg.3428 or 369798.4.peg.3571 or 369798.4.peg.132 or 369798.4.peg.217 or 369798.4.peg.218 or 369798.4.peg.3428 or 369798.4.peg.3571 or 369798.4.peg.132 or 369798.4.peg.217 or 369798.4.peg.218 or 369798.4.peg.3428 or 369798.4.peg.3571 or 369798.4.peg.132 or 369798.4.peg.217 or 369798.4.peg.218 or 369798.4.peg.3428 or 369798.4.peg.3571 or 369798.4.peg.132.
- UDP-N-acetylglucosamine ⇌ UDP-N-acetyl-D-mannosamine in the cytosol_0. UDP-N-acetyl-D-glucosamine 2-epimerase (EC 5.1.3.14), encoded by 369798.4.peg.558 or 369798.4.peg.3904 or 369798.4.peg.558 or 369798.4.peg.3904.
- UDP-N-acetyl-D-glucosaminouronate ⇌ UDP-N-acetyl-D-galactosaminuronic acid in the cytosol_0. UDP-N-acetyl-D-glucosaminuronate 4-epimerase (EC 5.1.3.-), no gene assigned.

Genes: 369798.4.peg.558, 369798.4.peg.3904, 369798.4.peg.217, 369798.4.peg.218, 369798.4.peg.3428, 369798.4.peg.3571, 369798.4.peg.132, 369798.4.peg.804, 369798.4.peg.805, 369798.4.peg.3424, 369798.4.peg.2104, 369798.4.peg.2417, 369798.4.peg.3137, 369798.4.peg.89